Organism: Punica granatum
Source: MapMan bin assignment (PLAZA 5.0)

Genes assigned to this bin (4):
PGR042G3941, PGR044G1999, PGR102G2741, PGR142G2913

MapMan bin: External stimuli response > temperature > cold response > cold-responsive mRNA chaperone (CSD)
Identifier: 26.4.3.2
Parent bin: External stimuli response > temperature > cold response
